Pathway: Steroid degradation - Paucimonas lemoignei
KEGG pathway plg00984
Organism: Paucimonas lemoignei (Prokaryotes > Bacteria > Betaproteobacteria > Paucimonas)
The steps and any description are KEGG's general ones. This genome's genes are matched to them by orthology.
Class: Metabolism > Xenobiotics biodegradation and metabolism

## Reactions
  3-Hydroxy-9,10-secoandrosta-1,3,5(10)-triene-9,17-dione => 3,4-Dihydroxy-9,10-secoandrosta-1,3,5(10)-triene-9,17-dione. 3-Hydroxy-9,10-secoandrosta-1,3,5(10)-triene-9,17-dione + Reduced FMN + Oxygen <=> 3,4-Dihydroxy-9,10-secoandrosta-1,3,5(10)-triene-9,17-dione + FMN + H2O (R09819, EC 1.14.14.12). Catalysed by 3-hydroxy-9,10-secoandrosta-1,3,5(10)-triene-9,17-dione monooxygenase reductase component: hsaB_2 (NCTC10937_03417).
  3-[(3aS,4S,5R,7aS)-5-Hydroxy-7a-methyl-1-oxooctahydro-1H-inden-4-yl]-3-oxopropanoyl-CoA => Acetyl-CoA + (3aS,4S,5R,7aS)-5-Hydroxy-7a-methyl-1-oxooctahydro-1H-indene-4-carboxyl-CoA. 3-[(3aS,4S,5R,7aS)-5-Hydroxy-7a-methyl-1-oxooctahydro-1H-inden-4-yl]-3-oxopropanoyl-CoA + CoA <=> (3aS,4S,5R,7aS)-5-Hydroxy-7a-methyl-1-oxooctahydro-1H-indene-4-carboxyl-CoA + Acetyl-CoA (R13479, EC 2.3.1.16). Catalysed by acetyl-CoA acyltransferase: fadA_2 (NCTC10937_01945).
  9-Carboxy-6-methyl-3,7-dioxononanoyl-CoA => Acetyl-CoA + 7-Carboxy-4-methyl-5-oxoheptanoyl-CoA. 9-Carboxy-6-methyl-3,7-dioxononanoyl-CoA + CoA <=> 7-Carboxy-4-methyl-5-oxoheptanoyl-CoA + Acetyl-CoA (R13483, EC 2.3.1.16). Catalysed by acetyl-CoA acyltransferase: fadA_2.
  (25R)-3-Oxocholest-4-en-26-oyl-CoA <=> (25S)-3-Oxocholest-4-en-26-oyl-CoA (R13462, EC 5.1.99.4). Catalysed by alpha-methylacyl-CoA racemase: frc_2 (NCTC10937_04058).
  3,24-Dioxocholest-4-en-26-oyl-CoA => Propanoyl-CoA + 3-Oxochol-4-en-24-oyl-CoA. 3,24-Dioxocholest-4-en-26-oyl-CoA + CoA <=> 3-Oxochol-4-en-24-oyl-CoA + Propanoyl-CoA (R13467, EC 2.3.1.16). Catalysed by acetyl-CoA acyltransferase: fadA_2.
  3,22-Dioxochol-4-en-24-oyl-CoA => Acetyl-CoA + 3-Oxopregnene-20-carboxyl-CoA. 3,22-Dioxochol-4-en-24-oyl-CoA + CoA <=> 3-Oxopregnene-20-carboxyl-CoA + Acetyl-CoA (R13471, EC 2.3.1.16). Catalysed by acetyl-CoA acyltransferase: fadA_2.
